FAD biosynthesis in Mariniphaga anaerophila

Class: Cofactor biosynthesis. Proteins placed by automatic annotation (unreviewed entries).

Sub-pathway: FAD from FMN
Step 1 of 1: FAD synthase (EC 2.7.7.2); riboflavin kinase (EC 2.7.1.26). Genes: SAMN05444274_10670 (A0A1M5CDG2)
  FMN + ATP + H(+) = FAD + diphosphate [RHEA:17237]
  riboflavin + ATP = FMN + ADP + H(+) [RHEA:14357]
